# RELL2
Organism: Homo sapiens
Evidence: text mining, prediction, high-throughput screens or automatic expansion of pathway diagrams; not curated as such by hand
Identifier: Q8NC24
Protein name: RELT-like protein 2

Text-mined or predicted regulation:
Transcription factors without a cited paper, each regulates transcription of RELL2: CTCF, TFAP2C [PAZAR, DoRothEA confidence D]; CXXC4, THAP1 [ReMap, DoRothEA confidence D]; E2F4 [ARACNe-GTEx, PAZAR, DoRothEA confidence D]; REST [ENCODE-proximal]